Organism: Gracilibacillus halotolerans. Proteins placed by automatic annotation (unreviewed entries).

Sub-pathway: dimethylallyl diphosphate from (2E)-4-hydroxy-3-methylbutenyl diphosphate
Step 1 of 1: 4-hydroxy-3-methylbut-2-enyl diphosphate reductase (EC 1.17.7.4). Genes: ispH (GGQ92_000574, A0A841RIV6)
  dimethylallyl diphosphate + 2 oxidized [2Fe-2S]-[ferredoxin] + H2O = (2E)-4-hydroxy-3-methylbut-2-enyl diphosphate + 2 reduced [2Fe-2S]-[ferredoxin] + 2 H(+) [RHEA:24825]
  isopentenyl diphosphate + 2 oxidized [2Fe-2S]-[ferredoxin] + H2O = (2E)-4-hydroxy-3-methylbut-2-enyl diphosphate + 2 reduced [2Fe-2S]-[ferredoxin] + 2 H(+) [RHEA:24488]

Pathway: dimethylallyl diphosphate biosynthesis (isoprenoid biosynthesis) in Gracilibacillus halotolerans.
